Cell cycle - Caulobacter - Terrirhizobium terrae
KEGG pathway asit04112
Organism: Terrirhizobium terrae (Prokaryotes > Bacteria > Alphaproteobacteria > Terrirhizobium)
Derived from the reference map by orthology, which does not show that the pathway is active here.
Class: Cellular Processes > Cell growth and death

## Interactions and regulation (reference wiring, genes placed by orthology)
  N7E02_21780 [pleC] inhibits N7E02_23545 [divK] by dephosphorylation.
  dnaA induces expression of N7E02_22470 [dnaB].
  N7E02_08615 [chpT] activates ctrA by phosphorylation.
  N7E02_08615 [chpT] inhibits cpdR1 by phosphorylation.
  ctrA induces expression of N7E02_23545 [divK], N7E02_27565 [ftsQ], ftsW, murG, N7E02_20470 [ccrM] and N7E02_12325 [flp]/N7E02_16900 [flp].
  lon inhibits N7E02_20470 [ccrM].
  The complex of clpP + clpX inhibits ctrA.
  The complex of clpP + clpX inhibits cpdR1.

## Genes
  lon (N7E02_23160): (GenBank) endopeptidase La [K01338; EC 3.4.21.53]
  clpP (N7E02_23150): (GenBank) ATP-dependent Clp endopeptidase proteolytic subunit ClpP [K01358; EC 3.4.21.92]
  dnaA (N7E02_17665): (GenBank) chromosomal replication initiator protein DnaA [K02313]
  N7E02_22470: replicative DNA helicase [K02314; EC 5.6.2.3]
  murG (N7E02_27595): (GenBank) undecaprenyldiphospho-muramoylpentapeptide beta-N-acetylglucosaminyltransferase [K02563; EC 2.4.1.227]
  N7E02_12325: Flp family type IVb pilin [K02651]
  N7E02_16900: Flp family type IVb pilin [K02651]
  clpX (N7E02_23155): (GenBank) ATP-dependent Clp protease ATP-binding subunit ClpX [K03544]
  ftsW (N7E02_27600): (GenBank) putative lipid II flippase FtsW [K03588; EC 2.4.99.28]
  N7E02_27565: cell division protein FtsQ/DivIB [K03589]
  N7E02_21780: ATP-binding protein [K07716; EC 2.7.13.3]
  N7E02_23545: response regulator [K11443]
  N7E02_20470: site-specific DNA-methyltransferase [K13581; EC 2.1.1.72]
  ctrA (N7E02_08605): (GenBank) cell cycle two-component system response regulator CtrA [K13584]
  N7E02_08615: histidine phosphotransferase family protein [K13588]
  cpdR1 (N7E02_09600): (GenBank) response regulator CpdR1 [K13589]
